Isopentenyl diphosphate biosynthesis via DXP pathway in Novipirellula aureliae

Class: Isoprenoid biosynthesis. Proteins placed by automatic annotation (unreviewed entries).

Sub-pathway: isopentenyl diphosphate from 1-deoxy-D-xylulose 5-phosphate
Step 1 of 6: 1-deoxy-D-xylulose-5-phosphate reductoisomerase (EC 1.1.1.267). Genes: dxr (Q31b_16410, A0A5C6E9G9)
  2-C-methyl-D-erythritol 4-phosphate + NADP(+) = 1-deoxy-D-xylulose 5-phosphate + NADPH + H(+) [RHEA:13717]
Step 2 of 6: 2-C-methyl-D-erythritol 4-phosphate cytidylyltransferase (EC 2.7.7.60). Genes: ispD (Q31b_40220, A0A5C6DS02)
  2-C-methyl-D-erythritol 4-phosphate + CTP + H(+) = 4-CDP-2-C-methyl-D-erythritol + diphosphate [RHEA:13429]
Step 3 of 6: 4-(cytidine 5'-diphospho)-2-C-methyl-D-erythritol kinase (EC 2.7.1.148). Genes: ispE (Q31b_52660, A0A5C6DJS3)
  4-CDP-2-C-methyl-D-erythritol + ATP = 4-CDP-2-C-methyl-D-erythritol 2-phosphate + ADP + H(+) [RHEA:18437]
Step 4 of 6: 2-C-methyl-D-erythritol 2,4-cyclodiphosphate synthase (EC 4.6.1.12). Genes: ispF (Q31b_46620, A0A5C6DKH7)
  4-CDP-2-C-methyl-D-erythritol 2-phosphate = 2-C-methyl-D-erythritol 2,4-cyclic diphosphate + CMP [RHEA:23864]
Step 5 of 6: (E)-4-hydroxy-3-methylbut-2-enyl-diphosphate synthase (flavodoxin) (EC 1.17.7.3). Genes: ispG (Q31b_51200, A0A5C6DHM7)
  (2E)-4-hydroxy-3-methylbut-2-enyl diphosphate + oxidized [flavodoxin] + H2O + 2 H(+) = 2-C-methyl-D-erythritol 2,4-cyclic diphosphate + reduced [flavodoxin] [RHEA:43604]
Step 6 of 6: 4-hydroxy-3-methylbut-2-enyl diphosphate reductase (EC 1.17.7.4). Genes: ispH (Q31b_28760, A0A5C6E2Q4)
  isopentenyl diphosphate + 2 oxidized [2Fe-2S]-[ferredoxin] + H2O = (2E)-4-hydroxy-3-methylbut-2-enyl diphosphate + 2 reduced [2Fe-2S]-[ferredoxin] + 2 H(+) [RHEA:24488]
  dimethylallyl diphosphate + 2 oxidized [2Fe-2S]-[ferredoxin] + H2O = (2E)-4-hydroxy-3-methylbut-2-enyl diphosphate + 2 reduced [2Fe-2S]-[ferredoxin] + 2 H(+) [RHEA:24825]
